Siroheme biosynthesis in Leucocoprinus leucothites

Class: Porphyrin-containing compound metabolism. Proteins placed by automatic annotation (unreviewed entries).

Sub-pathway: sirohydrochlorin from precorrin-2
Step 1 of 1: precorrin-2 dehydrogenase (EC 1.3.1.76). Genes: D9756_001397 (A0A8H5G4L7)
  precorrin-2 + NAD(+) = sirohydrochlorin + NADH + 2 H(+) [RHEA:15613]
